2-deoxy-D-ribose 1-phosphate degradation in Acetomicrobium hydrogeniformans ATCC BAA-1850

Class: Carbohydrate degradation. Proteins placed by automatic annotation (unreviewed entries).

Sub-pathway: D-glyceraldehyde 3-phosphate and acetaldehyde from 2-deoxy-alpha-D-ribose 1-phosphate
Step 2 of 2: deoxyribose-phosphate aldolase (EC 4.1.2.4). Genes: deoC (HMPREF1705_03584, A0A0T5X870)
  2-deoxy-D-ribose 5-phosphate = D-glyceraldehyde 3-phosphate + acetaldehyde [RHEA:12821]
